Coenzyme A biosynthesis in Mycobacterium ostraviense

Class: Cofactor biosynthesis. Proteins placed by automatic annotation (unreviewed entries).

Sub-pathway: CoA from (R)-pantothenate
Step 1 of 5: pantothenate kinase (EC 2.7.1.33). Genes: coaA (A4G28_07715, A0A162F2V6), coaX (A4G28_11380, A0A164BED8)
  (R)-pantothenate + ATP = (R)-4'-phosphopantothenate + ADP + H(+) [RHEA:16373]
Step 3 of 5: phosphopantothenoylcysteine decarboxylase (EC 4.1.1.36); phosphopantothenate--cysteine ligase (CTP) (EC 6.3.2.5). Genes: coaBC (A4G28_24625, A0A163YSN2)
  N-[(R)-4-phosphopantothenoyl]-L-cysteine + H(+) = (R)-4'-phosphopantetheine + CO2 [RHEA:16793]
  (R)-4'-phosphopantothenate + L-cysteine + CTP = N-[(R)-4-phosphopantothenoyl]-L-cysteine + CMP + diphosphate + H(+) [RHEA:19397]
Step 4 of 5: pantetheine-phosphate adenylyltransferase (EC 2.7.7.3). Genes: coaD (A4G28_21745, A0A163YQF1)
  (R)-4'-phosphopantetheine + ATP + H(+) = 3'-dephospho-CoA + diphosphate [RHEA:19801]
Step 5 of 5: dephospho-CoA kinase (EC 2.7.1.24). Genes: coaE (A4G28_25750, A0A163Z7M0)
  3'-dephospho-CoA + ATP = ADP + CoA + H(+) [RHEA:18245]
